MapMan bin: Secondary metabolism > phenolics > lignan biosynthesis
Species: Arabidopsis thaliana
Database: MapMan bin assignment (MapMan store resource 532)
Identifier: 9.2.3
Parent bin: Secondary metabolism > phenolics
Child terms with annotated genes: Secondary metabolism > phenolics > lignan biosynthesis > pinoresinol/lariciresinol reductase (PLR) (2); Secondary metabolism > phenolics > lignan biosynthesis > stereoselective coupling control protein (DIRIGENT) (5)

Secondary metabolism > phenolics > lignan biosynthesis > pinoresinol/lariciresinol reductase (PLR) (2):
PRR2, PRR1

Secondary metabolism > phenolics > lignan biosynthesis > stereoselective coupling control protein (DIRIGENT) (5):
AT4G11210, DIR5, AT4G11190, AT4G11180, DIR6
